A KEGG organism pathway
Organism: Leeuwenhoekiella palythoae (Prokaryotes > Bacteria > Bacteroidota > Leeuwenhoekiella)
Projected from a reference pathway through KEGG orthologs, so not all of it need apply to this organism.
Only part of this genome's gene assignments is listed here.

Reaction sequence 1 (genes listed for only part of it):
1) Propanoyl-CoA => (S)-Methylmalonyl-CoA. Reaction R01859.
2) (S)-Methylmalonyl-CoA <=> (R)-Methylmalonyl-CoA. (R)-Methylmalonyl-CoA <=> (S)-Methylmalonyl-CoA (R02765, EC 5.1.99.1). Catalysed by methylmalonyl-CoA/ethylmalonyl-CoA epimerase: mce (LDL79_07270).
3) (R)-Methylmalonyl-CoA <=> Succinyl-CoA (R00833, EC 5.4.99.2). Catalysed by methylmalonyl-CoA mutase: LDL79_16735, scpA (LDL79_16740).

Further reactions:
(Z)-But-2-ene-1,2,3-tricarboxylate <=> (2S,3R)-3-Hydroxybutane-1,2,3-tricarboxylate. (2S,3R)-3-Hydroxybutane-1,2,3-tricarboxylate <=> (Z)-But-2-ene-1,2,3-tricarboxylate + H2O (R04425, EC 4.2.1.99). Catalysed by aconitate hydratase A / 2-methylisocitrate dehydratase: LDL79_14880.
Propanoyl-CoA <=> Propionyladenylate. Propionyladenylate + CoA <=> AMP + Propanoyl-CoA (R00926, EC 6.2.1.1). Catalysed by acetyl-CoA synthetase: acs (LDL79_06285).
Propionyladenylate <=> Propanoate. ATP + Propanoate <=> Diphosphate + Propionyladenylate (R01354, EC 6.2.1.1). Catalysed by acetyl-CoA synthetase: acs.
Propanoyl phosphate <=> Propanoyl-CoA. Propanoyl-CoA + Orthophosphate <=> Propanoyl phosphate + CoA (R00921, EC 2.3.1.8). Catalysed by phosphate acetyltransferase: pta (LDL79_00515).
Thiamin diphosphate + 2-Oxobutanoate => 2-(alpha-Hydroxypropyl)thiamine diphosphate. 2-Oxobutanoate + Thiamin diphosphate <=> 2-(alpha-Hydroxypropyl)thiamine diphosphate + CO2 (R10996, EC 1.2.4.4). Catalysed by 2-oxoisovalerate dehydrogenase E1 component: LDL79_01625.
2-(alpha-Hydroxypropyl)thiamine diphosphate + Enzyme N6-(lipoyl)lysine <=> Enzyme N6-(S-propyldihydrolipoyl)lysine + Thiamin diphosphate (R10997, EC 1.2.4.4). Catalysed by 2-oxoisovalerate dehydrogenase E1 component: LDL79_01625.
Enzyme N6-(dihydrolipoyl)lysine => Enzyme N6-(lipoyl)lysine. Enzyme N6-(dihydrolipoyl)lysine + NAD+ <=> Enzyme N6-(lipoyl)lysine + NADH + H+ (R07618, EC 1.8.1.4). Catalysed by dihydrolipoyl dehydrogenase: lpdA (LDL79_00795), lpdA (LDL79_00960), lpdA (LDL79_09825), lpdA (LDL79_11000).
Propanoate <=> Propanoyl phosphate. ATP + Propanoate <=> ADP + Propanoyl phosphate (R01353, EC 2.7.2.1). Catalysed by acetate kinase: LDL79_00510.
Acetyl-CoA => Malonyl-CoA. ATP + Acetyl-CoA + HCO3- <=> ADP + Orthophosphate + Malonyl-CoA (R00742, EC 6.4.1.2). Catalysed by acetyl-CoA carboxylase, biotin carboxylase subunit: accC (LDL79_07315); acetyl-CoA carboxylase carboxyl transferase subunit alpha: LDL79_12485; acetyl-CoA carboxylase carboxyl transferase subunit beta: accD (LDL79_12220); acetyl-CoA carboxylase biotin carboxyl carrier protein: accB (LDL79_07310).
Succinate <=> Succinyl-CoA. ATP + Succinate + CoA <=> ADP + Orthophosphate + Succinyl-CoA (R00405, EC 6.2.1.5). Catalysed by succinyl-CoA synthetase alpha subunit: sucD (LDL79_16265); succinyl-CoA synthetase beta subunit: sucC (LDL79_00835).
(S)-Lactaldehyde <=> Methylglyoxal. (S)-Lactaldehyde + NADP+ <=> Methylglyoxal + NADPH + H+ (R02260, EC 1.1.1.283). Catalysed by methylglyoxal/glyoxal reductase: LDL79_03910.

Name of this pathway: Propanoate metabolism - Leeuwenhoekiella palythoae
KEGG pathway lpal00640
Class: Metabolism > Carbohydrate metabolism
